MapMan bin: RNA biosynthesis > RNA polymerase II-dependent transcription > transcription initiation > TFIIh basal transcription factor complex > CAK kinase module
Species: Micromonas commoda
Database: MapMan bin assignment (PLAZA 5.0)
Identifier: 15.3.3.5.2
Parent bin: RNA biosynthesis > RNA polymerase II-dependent transcription > transcription initiation > TFIIh basal transcription factor complex
Child terms with annotated genes: RNA biosynthesis > RNA polymerase II-dependent transcription > transcription initiation > TFIIh basal transcription factor complex > CAK kinase module > cyclin component (1); RNA biosynthesis > RNA polymerase II-dependent transcription > transcription initiation > TFIIh basal transcription factor complex > CAK kinase module > cyclin-dependent kinase component (1); RNA biosynthesis > RNA polymerase II-dependent transcription > transcription initiation > TFIIh basal transcription factor complex > CAK kinase module > scaffolding component TFB3 (1)

RNA biosynthesis > RNA polymerase II-dependent transcription > transcription initiation > TFIIh basal transcription factor complex > CAK kinase module > cyclin component (1):
MCO06G045

RNA biosynthesis > RNA polymerase II-dependent transcription > transcription initiation > TFIIh basal transcription factor complex > CAK kinase module > cyclin-dependent kinase component (1):
MCO11G275

RNA biosynthesis > RNA polymerase II-dependent transcription > transcription initiation > TFIIh basal transcription factor complex > CAK kinase module > scaffolding component TFB3 (1):
MCO02G015
